Steroid biosynthesis in Columbina picui

Class: Lipid metabolism. Proteins placed by automatic annotation (unreviewed entries).

Other members. Genes: Cyp17a1 (COLPIC_R04108, A0A7K4RHL2)
